Sulfur relay system - Candidatus Schneideria nysicola
KEGG pathway sny04122
Organism: Candidatus Schneideria nysicola (Prokaryotes > Bacteria > Enterobacteria > Schneideria)
Derived from the reference map by orthology, which does not show that the pathway is active here.
Class: Genetic Information Processing > Folding, sorting and degradation

Interactions and regulation (reference wiring, genes placed by orthology)
* Key: -> activation, -| inhibition, => induced expression, =| repressed expression, --- binding, -+- dissociation, ..> indirect effect, -/- lost interaction, ... state change.
* KEC38_02190 [iscS] -> tusA
* tusA -> tusD
* tusD -> tusC; KEC38_01640 [tusE]
* KEC38_01640 [tusE] -> mnmA (binding/association)
* tusB -> tusC

Genes
* KEC38_02190: IscS subfamily cysteine desulfurase [K04487; EC 2.8.1.7]
* tusA (KEC38_00300): sulfurtransferase TusA [K04085; EC 2.8.1.-]
* tusB (KEC38_00095): sulfurtransferase complex subunit TusB [K07237]
* tusC (KEC38_00100): sulfurtransferase complex subunit TusC [K07236]
* tusD (KEC38_00105): sulfurtransferase complex subunit TusD [K07235; EC 2.8.1.-]
* KEC38_01640: TusE/DsrC/DsvC family sulfur relay protein [K11179; EC 2.8.1.-]
* mnmA (KEC38_01025): tRNA 2-thiouridine(34) synthase MnmA [K00566; EC 2.8.1.13]
